Path2Models BMID000000140833: Steroid hormone biosynthesis
Organism: Populus trichocarpa
4 reactions and 1 gene.
The model assigns no subsystems; reactions are grouped by the KEGG pathway of their KEGG reaction, so a group may be only a fragment of its pathway. Arrows are two-way because the pipeline did not curate directions.

1. Estradiol-17beta:NAD+ 17-oxidoreductase (MNXR3033_i), EC 1.1.1.51, 1.1.1.62
   H(+) + NADH(2-) + estrone ⇌ 17beta-estradiol + NAD(+)  (intracellular)
   Genes: POPTR_821856

2. Estradiol-17beta:NADP+ 17-oxidoreductase (MNXR3028_i), EC 1.1.1.51, 1.1.1.62
   H(+) + estrone + NADPH ⇌ 17beta-estradiol + NADP(+)  (intracellular)
   Genes: POPTR_821856

3. Estriol:NADP+ 17-oxidoreductase (MNXR5485_i), EC 1.1.1.62
   H(+) + 16alpha-hydroxyestrone + NADPH ⇌ estriol + NADP(+)  (intracellular)
   Genes: POPTR_821856

4. Estriol:NAD+ 17-oxidoreductase (MNXR5586_i), EC 1.1.1.62
   H(+) + NADH(2-) + 16alpha-hydroxyestrone ⇌ estriol + NAD(+)  (intracellular)
   Genes: POPTR_821856